RNA degradation - Brasilonema octagenarum
KEGG pathway box03018
Organism: Brasilonema octagenarum (Prokaryotes > Bacteria > Cyanobacteriota > Brasilonema)
Genes are placed on KEGG's reference pathway by orthology. The organism may not use every step.
Only part of this genome's gene assignments is listed here.
Class: Genetic Information Processing > Folding, sorting and degradation

Genes:
* ppk1 (DP113_07585): polyphosphate kinase [K00937; EC 2.7.4.1]
* DP113_01275: hypothetical protein [K04043]
* DP113_30945: molecular chaperone DnaK [K04043]
* groL (DP113_27565): chaperonin GroEL [K04077; EC 5.6.1.7]
* groL (DP113_32145): chaperonin GroEL [K04077; EC 5.6.1.7]
